Chromatin organisation > post-translational histone modification > histone acetylation > NuA4 histone acetyltransferase complex > assembly platform
Ceratophyllum demersum, MapMan bin assignment (PLAZA 5.0)

Identifier: 12.3.1.1.2
Parent bin: Chromatin organisation > post-translational histone modification > histone acetylation > NuA4 histone acetyltransferase complex
Child terms with annotated genes: Chromatin organisation > post-translational histone modification > histone acetylation > NuA4 histone acetyltransferase complex > assembly platform > platform component EAF1 (2)

Chromatin organisation > post-translational histone modification > histone acetylation > NuA4 histone acetyltransferase complex > assembly platform > platform component EAF1 (2):
CDE04G0039, CDE07G1586
